Folate biosynthesis in Calothrix PCC 7507

Genome GCF_000316575.1 (Cyanobacteriota); 7 of 9 orthologous groups present.

- FolE, GTP cyclohydrolase I (COG0302; EC 3.5.4.16): CAL7507_RS03365 (WP_015127020.1, 216 aa), CAL7507_RS27185 (WP_015131699.1, 235 aa)
  GTP + H2O = 7,8-dihydroneopterin 3'-triphosphate + formate + H(+)
- NIF3, GTP cyclohydrolase II (COG0327; EC 3.5.4.16): CAL7507_RS29025 (WP_015132066.1, 263 aa)
  GTP + H2O = 7,8-dihydroneopterin 3'-triphosphate + formate + H(+)
- PhoA, Alkaline phosphatase (COG1785; EC 3.1.3.1): CAL7507_RS07445 (WP_052331570.1, 771 aa)
  a phosphate monoester + H2O = an alcohol + phosphate
- FolB, Dihydroneopterin aldolase (COG1539; EC 4.1.2.25): CAL7507_RS10695 (WP_015128489.1, 122 aa)
  7,8-dihydroneopterin = 6-hydroxymethyl-7,8-dihydropterin + glycolaldehyde
- FolK, 7,8-dihydro-6-hydroxymethylpterin-pyrophosphokinase (COG0801; EC 2.7.6.3): CAL7507_RS22435 (WP_015130775.1, 172 aa)
  6-hydroxymethyl-7,8-dihydropterin + ATP = (7,8-dihydropterin-6-yl)methyl diphosphate + AMP + H(+)
- FolP, Dihydropteroate synthase (COG0294; EC 2.5.1.15): CAL7507_RS12670 (WP_015128869.1, 284 aa), CAL7507_RS16610 (WP_042341372.1, 127 aa)
  (7,8-dihydropterin-6-yl)methyl diphosphate + 4-aminobenzoate = 7,8-dihydropteroate + diphosphate
- FolC, Folylpolyglutamate synthase/Dihydrofolate synthase (COG0285; EC 6.3.2.12;EC 6.3.2.17): CAL7507_RS08235 (WP_015128004.1, 419 aa)
  7,8-dihydropteroate + L-glutamate + ATP = 7,8-dihydrofolate + ADP + phosphate + H(+); (6S)-5,6,7,8-tetrahydrofolyl-(gamma-L-Glu)(n) + L-glutamate + ATP = (6S)-5,6,7,8-tetrahydrofolyl-(gamma-L-Glu)(n+1) + ADP + phosphate + H(+)
Not found in this genome: FolE2 (COG1469), FolA (COG0262)
